A KEGG organism pathway
Organism: Coccidioides immitis (Eukaryotes > Fungi > Ascomycetes > Eurotiomycetes)
The steps and any description are KEGG's general ones. This genome's genes are matched to them by orthology.

[Reaction sequence 1]
Step 1: Pyruvate => (S)-2-Acetolactate. (S)-2-Acetolactate + CO2 <=> 2 Pyruvate (R00226, EC 2.2.1.6). Catalysed by acetolactate synthase I/II/III large subunit: CIMG_03584; acetolactate synthase I/III small subunit: CIMG_04081.
Step 2: (S)-2-Acetolactate <=> 3-Hydroxy-3-methyl-2-oxobutanoic acid (R05071, EC 1.1.1.86). Catalysed by ketol-acid reductoisomerase: CIMG_05641.
Step 3: 3-Hydroxy-3-methyl-2-oxobutanoic acid <=> (R)-2,3-Dihydroxy-3-methylbutanoate. (R)-2,3-Dihydroxy-3-methylbutanoate + NADP+ <=> 3-Hydroxy-3-methyl-2-oxobutanoic acid + NADPH + H+ (R04440, EC 1.1.1.86). Catalysed by ketol-acid reductoisomerase: CIMG_05641.
  Alternative to steps 2-3: (S)-2-Acetolactate => (R)-2,3-Dihydroxy-3-methylbutanoate. (R)-2,3-Dihydroxy-3-methylbutanoate + NADP+ <=> (S)-2-Acetolactate + NADPH + H+ (R04439, EC 1.1.1.86). Catalysed by ketol-acid reductoisomerase: CIMG_05641.
Step 4: (R)-2,3-Dihydroxy-3-methylbutanoate => 3-Methyl-2-oxobutanoic acid. (R)-2,3-Dihydroxy-3-methylbutanoate <=> 3-Methyl-2-oxobutanoic acid + H2O (R04441, EC 4.2.1.9). Catalysed by dihydroxy-acid dehydratase: CIMG_04591, CIMG_05492.
Step 5: 3-Methyl-2-oxobutanoic acid => L-Valine. L-Valine + 2-Oxoglutarate <=> 3-Methyl-2-oxobutanoic acid + L-Glutamate (R01214, EC 2.6.1.42). Catalysed by branched-chain amino acid aminotransferase: CIMG_04203, CIMG_09913.
Step 6: New starting compound: 2-Oxobutanoate => (S)-2-Aceto-2-hydroxybutanoate. Pyruvate + 2-Oxobutanoate <=> (S)-2-Aceto-2-hydroxybutanoate + CO2 (R08648, EC 2.2.1.6). Catalysed by acetolactate synthase I/II/III large subunit: CIMG_03584; acetolactate synthase I/III small subunit: CIMG_04081.
Step 7: (S)-2-Aceto-2-hydroxybutanoate <=> (R)-3-Hydroxy-3-methyl-2-oxopentanoate (R05069, EC 1.1.1.86). Catalysed by ketol-acid reductoisomerase: CIMG_05641.
Step 8: (R)-3-Hydroxy-3-methyl-2-oxopentanoate <=> (R)-2,3-Dihydroxy-3-methylpentanoate. (R)-2,3-Dihydroxy-3-methylpentanoate + NADP+ <=> (R)-3-Hydroxy-3-methyl-2-oxopentanoate + NADPH + H+ (R05068, EC 1.1.1.86). Catalysed by ketol-acid reductoisomerase: CIMG_05641.
Step 9: (R)-2,3-Dihydroxy-3-methylpentanoate => (S)-3-Methyl-2-oxopentanoic acid. (R)-2,3-Dihydroxy-3-methylpentanoate <=> (S)-3-Methyl-2-oxopentanoic acid + H2O (R05070, EC 4.2.1.9). Catalysed by dihydroxy-acid dehydratase: CIMG_04591, CIMG_05492.
Step 10: (S)-3-Methyl-2-oxopentanoic acid => L-Isoleucine. L-Isoleucine + 2-Oxoglutarate <=> (S)-3-Methyl-2-oxopentanoic acid + L-Glutamate (R02199, EC 2.6.1.42). Catalysed by branched-chain amino acid aminotransferase: CIMG_04203, CIMG_09913.

[Reaction sequence 2]
Step 1: 3-Methyl-2-oxobutanoic acid + Acetyl-CoA => alpha-Isopropylmalate. alpha-Isopropylmalate + CoA <=> Acetyl-CoA + 3-Methyl-2-oxobutanoic acid + H2O (R01213, EC 2.3.3.13). Catalysed by 2-isopropylmalate synthase: CIMG_03302.
Step 2: alpha-Isopropylmalate <=> (2R,3S)-3-Isopropylmalate. alpha-Isopropylmalate <=> 2-Isopropylmaleate + H2O (R03968, EC 4.2.1.33). Catalysed by 3-isopropylmalate dehydratase: CIMG08205 (CIMG_13255). Then: (2R,3S)-3-Isopropylmalate <=> 2-Isopropylmaleate + H2O (R04001, EC 4.2.1.33). Catalysed by 3-isopropylmalate dehydratase: CIMG08205.
Step 3: (2R,3S)-3-Isopropylmalate => 4-Methyl-2-oxopentanoate. (2R,3S)-3-Isopropylmalate + NAD+ <=> (2S)-2-Isopropyl-3-oxosuccinate + NADH + H+ (R04426, EC 1.1.1.85). Catalysed by 3-isopropylmalate dehydrogenase: CIMG_03106, CIMG_08476. Then: 4-Methyl-2-oxopentanoate + CO2 <=> (2S)-2-Isopropyl-3-oxosuccinate (R01652). Non-enzymatic.

[Further reactions]
  L-Threonine => 2-Oxobutanoate. L-Threonine <=> 2-Oxobutanoate + Ammonia (R00996, EC 4.3.1.19). Catalysed by threonine dehydratase: CIMG_08815, CIMG_05642; L-serine/L-threonine ammonia-lyase: CIMG_05728.
  D-erythro-3-Methylmalate => 2-Oxobutanoate. 2-Oxobutanoate + CO2 + NADH + H+ <=> D-erythro-3-Methylmalate + NAD+ (R00994, EC 1.1.1.85). Catalysed by 3-isopropylmalate dehydrogenase: CIMG_03106, CIMG_08476.
  L-Leucine <=> 4-Methyl-2-oxopentanoate. L-Leucine + 2-Oxoglutarate <=> 4-Methyl-2-oxopentanoate + L-Glutamate (R01090, EC 2.6.1.42). Catalysed by branched-chain amino acid aminotransferase: CIMG_04203, CIMG_09913.

This pathway is Valine, leucine and isoleucine biosynthesis - Coccidioides immitis.
KEGG pathway cim00290
Class: Metabolism > Amino acid metabolism

[Modules complete in this genome]
  Valine/isoleucine biosynthesis, pyruvate => valine / 2-oxobutanoate => isoleucine (M00019)
  Isoleucine biosynthesis, threonine => 2-oxobutanoate => isoleucine (M00570)
  Leucine biosynthesis, 2-oxoisovalerate => 2-oxoisocaproate (M00432)
